ecModel_batch_improved (Yeast-Species-GEMs, ec_Schizosaccharomyces_pombe_GEM): Other types of O-glycan biosynthesis
Organism: Schizosaccharomyces pombe
10 reactions and 7 genes.

1. alpha 1,2-mannosyltransferase (arm)
   beta-D-mannosyldiacetylchitobiosyldiphosphodolichol + GDP-alpha-D-mannose -> pmet_r_0192  (Golgi)
   Genes: OMH4_SCHPO or OMH3_SCHPO or OMH5_SCHPO or OMH1_SCHPO

2. alpha 1,2-mannosyltransferase (No1)
   pmet_r_0192 [Golgi] + 5.848e-07 prot_O94565 [cytoplasm] -> alpha-D-mannosyl-beta-D-mannosyldiacetylchitobiosyldiphosphodolichol [Golgi] + GDP [Golgi] + H+ [Golgi]
   Genes: OMH4_SCHPO

3. alpha 1,2-mannosyltransferase (No2)
   pmet_r_0192 [Golgi] + 5.848e-07 prot_O74546 [cytoplasm] -> alpha-D-mannosyl-beta-D-mannosyldiacetylchitobiosyldiphosphodolichol [Golgi] + GDP [Golgi] + H+ [Golgi]
   Genes: OMH3_SCHPO

4. alpha 1,2-mannosyltransferase (No3)
   pmet_r_0192 [Golgi] + 5.848e-07 prot_Q96WW1 [cytoplasm] -> alpha-D-mannosyl-beta-D-mannosyldiacetylchitobiosyldiphosphodolichol [Golgi] + GDP [Golgi] + H+ [Golgi]
   Genes: OMH5_SCHPO

5. alpha 1,2-mannosyltransferase (No4)
   pmet_r_0192 [Golgi] + 5.848e-07 prot_O60160 [cytoplasm] -> alpha-D-mannosyl-beta-D-mannosyldiacetylchitobiosyldiphosphodolichol [Golgi] + GDP [Golgi] + H+ [Golgi]
   Genes: OMH1_SCHPO

6. dolichyl-phosphate-mannose--protein mannosyltransferase (arm)
   dolichyl D-mannosyl phosphate -> pmet_r_0362  (endoplasmic reticulum)
   Genes: (PMT2_SCHPO and PMT1_SCHPO) or PMT1_SCHPO or PMT4_SCHPO or PMT2_SCHPO

7. dolichyl-phosphate-mannose--protein mannosyltransferase (No1)
   pmet_r_0362 [endoplasmic reticulum] + 0.05176 prot_O13898 [cytoplasm] + 0.05176 prot_Q9C100 [cytoplasm] -> dolichyl phosphate [endoplasmic reticulum] + H+ [endoplasmic reticulum] + mannan [endoplasmic reticulum]
   Genes: PMT2_SCHPO and PMT1_SCHPO

8. dolichyl-phosphate-mannose--protein mannosyltransferase (No2)
   pmet_r_0362 [endoplasmic reticulum] + 0.05176 prot_O13898 [cytoplasm] -> dolichyl phosphate [endoplasmic reticulum] + H+ [endoplasmic reticulum] + mannan [endoplasmic reticulum]
   Genes: PMT1_SCHPO

9. dolichyl-phosphate-mannose--protein mannosyltransferase (No3)
   pmet_r_0362 [endoplasmic reticulum] + 1.38889e-05 prot_O42933 [cytoplasm] -> dolichyl phosphate [endoplasmic reticulum] + H+ [endoplasmic reticulum] + mannan [endoplasmic reticulum]
   Genes: PMT4_SCHPO

10. dolichyl-phosphate-mannose--protein mannosyltransferase (No4)
   pmet_r_0362 [endoplasmic reticulum] + 0.05176 prot_Q9C100 [cytoplasm] -> dolichyl phosphate [endoplasmic reticulum] + H+ [endoplasmic reticulum] + mannan [endoplasmic reticulum]
   Genes: PMT2_SCHPO